Photosynthesis > photophosphorylation > chlororespiration > NADH dehydrogenase-like (NDH) complex > subcomplex A > component NdhN
Capsicum annuum, MapMan bin assignment (PLAZA 5.0)

Identifier: 1.1.8.1.2.7
Parent bin: Photosynthesis > photophosphorylation > chlororespiration > NADH dehydrogenase-like (NDH) complex > subcomplex A

Genes assigned to this bin (1):
- CAN.G749.40
